1917870.4 (emmamglass/ProbioticsAndWomensHealth): Benzoate degradation
Organism: Clostridium pacaense
13 reactions and 21 genes.
The model file names no subsystems; reactions are grouped by the subsystem or pathway that their identifiers have in BiGG, VMH, KEGG or MetaCyc, so a group may be only a fragment of its pathway.
Gene identifiers with a prefix, such as brk:CWS35_25010, appear to be sequence matches in KEGG and can belong to other species.

- Hexahydrobenzoic acid + ATP + CoA => Cyclohexane-1-carboxyl-CoA + PPi + AMP + H+ in the cytosol. rxn03896 (EC 6.2.1.-), encoded by brk:CWS35_25010.
- 2-Hydroxymuconate <=> 4-Oxalocrotonate in the cytosol. 4-oxalocrotonate tautomerase (EC 5.3.2.-, 5.3.2.6), encoded by ruk:A4V00_05565.
- 2-Hydroxy-2-hydropyrone-4,6-dicarboxylate + NADP <=> NADPH + H+ + 2-Pyrone-4,6-dicarboxylate in the cytosol. 4-Carboxy-2-Hydroxymuconate Semialdehyde Hemiacetal:Nadp+ 2-Oxidoreductase (EC 1.1.1.312, 1.2.1.45), encoded by sphy:CHN51_00885.
- 2-Pyrone-4,6-dicarboxylate + H2O <=> 4-Carboxy-2-hydroxyhexa-2,4-dienedioate + H+ in the cytosol. 2-Pyrone-4,6-dicarboxylate lactonohydrolase (EC 3.1.1.57), encoded by gmr:GmarT_08140.
- 2-Hydroxy-2-hydropyrone-4,6-dicarboxylate + NAD <=> NADH + H+ + 2-Pyrone-4,6-dicarboxylate in the cytosol. 2-Hydroxy-2-hydropyrone-4,6-dicarboxylate:NAD+ 6-oxidoreductase (EC 1.1.1.312, 1.2.1.45), encoded by sphy:CHN51_00885.
- 4-Carboxymuconolactone + H+ => 3-oxoadipate-enol-lactone + CO2 in the cytosol. 4-Carboxymuconolactone carboxy-lyase (EC 4.1.1.44), encoded by vbc:C5Q97_18630 or frt:F7308_0288 or rsc:RCFBP_11121 or llj:LG36_0836.
- 3-oxoadipate-enol-lactone + H2O <=> 3-Oxoadipate + H+ in the cytosol. 4-Carboxymethylbut-3-en-4-olide enol-lactonohydrolase (EC 3.1.1.24), encoded by psyt:DSAG12_01232.
- Parapyruvate <=> 2 Pyruvate in the cytosol. 4-Hydroxy-4-Methyl-2-Oxoglutarate Pyruvate-Lyase (Pyruvate-Forming) (EC 4.1.3.17), encoded by pig:EGT29_23115 or but:X994_6547 or hals:D7D81_06340 or halu:HUG12_04615 or pseg:D3H65_15940 or bge:BC1002_4701 or asw:CVS48_11595.
- 4-Carboxy-4-hydroxy-2-oxoadipate <=> Pyruvate + Oxaloacetate in the cytosol. 4-Carboxy-4-Hydroxy-2-Oxoadipate Oxaloacetate-Lyase (Pyruvate-Forming) (EC 4.1.3.17), encoded by pig:EGT29_23115 or but:X994_6547 or hals:D7D81_06340 or halu:HUG12_04615 or pseg:D3H65_15940 or bge:BC1002_4701 or asw:CVS48_11595.
- cis,cis-Muconate + H+ <=> (+)-Muconolactone in the cytosol. 2,5-Dihydro-5-oxofuran-2-acetate lyase (decyclizing) (EC 5.5.1.1), encoded by psuu:Psuf_018500.
- 2-Hydroxycyclohexane-1-carboxyl-CoA + NAD => 2-Oxocyclohexane-1-carbonyl-CoA + NADH + H+ in the cytosol. rxn03864 (EC 1.1.1.-), encoded by amn:RAM_19445.
- 2,3-Dihydroxybenzoate + H+ => Catechol + CO2 in the cytosol. 2,3-Dihydroxybenzoate carboxy-lyase (EC 4.1.1.46), encoded by stsi:A4E84_02920.
- 4-Carboxy-4-hydroxy-2-oxoadipate <=> 4-Oxalomesaconate + H2O in the cytosol. 2-Hydroxy-4-oxobutane-1,2,4-tricarboxylate 2,3-hydro-lyase (EC 4.2.1.83), encoded by paej:H70737_19345 or gfe:Gferi_14375.

Genes: brk:CWS35_25010, gmr:GmarT_08140, ruk:A4V00_05565, sphy:CHN51_00885, vbc:C5Q97_18630, frt:F7308_0288, rsc:RCFBP_11121, llj:LG36_0836, pig:EGT29_23115, but:X994_6547, hals:D7D81_06340, halu:HUG12_04615, pseg:D3H65_15940, bge:BC1002_4701, asw:CVS48_11595, psuu:Psuf_018500, amn:RAM_19445, stsi:A4E84_02920, paej:H70737_19345, gfe:Gferi_14375, psyt:DSAG12_01232